A KEGG organism pathway
Organism: Stappia indica (Prokaryotes > Bacteria > Alphaproteobacteria > Stappia)
Projected from a reference pathway through KEGG orthologs, so not all of it need apply to this organism.

## Reaction sequence 1 (genes listed for only part of it)
1. 5-(2-Hydroxyethyl)-4-methylthiazole => 4-Methyl-5-(2-phosphooxyethyl)thiazole. Reaction R04448. No gene is listed for this step.
2. New starting compound: 4-Amino-5-hydroxymethyl-2-methylpyrimidine => 4-Amino-2-methyl-5-(phosphooxymethyl)pyrimidine. ATP + 4-Amino-5-hydroxymethyl-2-methylpyrimidine <=> ADP + 4-Amino-2-methyl-5-(phosphooxymethyl)pyrimidine (R03471, EC 2.7.1.49). Catalysed by hydroxymethylpyrimidine/phosphomethylpyrimidine kinase: thiD (GH266_17455).
3. 4-Amino-2-methyl-5-(phosphooxymethyl)pyrimidine => 4-Amino-5-hydroxymethyl-2-methylpyrimidine diphosphate. ATP + 4-Amino-2-methyl-5-(phosphooxymethyl)pyrimidine <=> ADP + 4-Amino-5-hydroxymethyl-2-methylpyrimidine diphosphate (R04509, EC 2.7.4.7). Catalysed by hydroxymethylpyrimidine/phosphomethylpyrimidine kinase: thiD.
4. 4-Amino-5-hydroxymethyl-2-methylpyrimidine diphosphate + 4-Methyl-5-(2-phosphooxyethyl)thiazole => Thiamin monophosphate. 4-Amino-5-hydroxymethyl-2-methylpyrimidine diphosphate + 4-Methyl-5-(2-phosphooxyethyl)thiazole <=> Diphosphate + Thiamin monophosphate (R03223, EC 2.5.1.3). Catalysed by thiamine-phosphate pyrophosphorylase: GH266_17475, GH266_10145.

## Further reactions
- 1-Deoxy-D-xylulose 5-phosphate + Iminoglycine + Thiocarboxy-[sulfur-carrier protein] => 2-[(2R,5Z)-2-Carboxy-4-methylthiazol-5(2H)-ylidene]ethyl phosphate. 1-Deoxy-D-xylulose 5-phosphate + Iminoglycine + Thiocarboxy-[sulfur-carrier protein] <=> 2-[(2R,5Z)-2-Carboxy-4-methylthiazol-5(2H)-ylidene]ethyl phosphate + Sulfur-carrier protein + 2 H2O (R10247, EC 2.8.1.10). Catalysed by thiazole synthase: GH266_17470.
- 4-Amino-5-hydroxymethyl-2-methylpyrimidine diphosphate + 2-(2-Carboxy-4-methylthiazol-5-yl)ethyl phosphate => Thiamin monophosphate. 4-Amino-5-hydroxymethyl-2-methylpyrimidine diphosphate + 2-(2-Carboxy-4-methylthiazol-5-yl)ethyl phosphate <=> Thiamin monophosphate + Diphosphate + CO2 (R10712, EC 2.5.1.3). Catalysed by thiamine-phosphate pyrophosphorylase: GH266_17475, GH266_10145.
- Glycine => Iminoglycine. Glycine + Oxygen <=> Iminoglycine + Hydrogen peroxide (R07463, EC 1.4.3.19). Catalysed by glycine oxidase: thiO (GH266_17460).
- Thiamine => Thiamin diphosphate. ATP + Thiamine <=> AMP + Thiamin diphosphate (R00619, EC 2.7.6.2). Catalysed by thiamine pyrophosphokinase: GH266_17500.
- Thiamin diphosphate => Thiamin triphosphate. Thiamin diphosphate + ADP <=> Thiamin triphosphate + AMP (R11319, EC 2.7.4.3). Catalysed by adenylate kinase: GH266_04715.
- Thiamine => 4-Amino-5-hydroxymethyl-2-methylpyrimidine + 5-(2-Hydroxyethyl)-4-methylthiazole. Thiamine + H2O <=> 4-Amino-5-hydroxymethyl-2-methylpyrimidine + 5-(2-Hydroxyethyl)-4-methylthiazole + H+ (R02133, EC 3.5.99.2). Catalysed by thiaminase (transcriptional activator TenA): GH266_17485.
- 4-Amino-5-aminomethyl-2-methylpyrimidine => 4-Amino-5-hydroxymethyl-2-methylpyrimidine. 4-Amino-5-aminomethyl-2-methylpyrimidine + H2O <=> 4-Amino-5-hydroxymethyl-2-methylpyrimidine + Ammonia (R09993, EC 3.5.99.2). Catalysed by thiaminase (transcriptional activator TenA): GH266_17485.
- D-Glyceraldehyde 3-phosphate + Pyruvate => 1-Deoxy-D-xylulose 5-phosphate. Pyruvate + D-Glyceraldehyde 3-phosphate <=> 1-Deoxy-D-xylulose 5-phosphate + CO2 (R05636, EC 2.2.1.7). Catalysed by 1-deoxy-D-xylulose-5-phosphate synthase: GH266_18775.
- [Enzyme]-cysteine + L-Cysteine => [Enzyme]-S-sulfanylcysteine. [Enzyme]-cysteine + L-Cysteine <=> [Enzyme]-S-sulfanylcysteine + L-Alanine (R07460, EC 2.8.1.7). Catalysed by cysteine desulfurase: GH266_02560.

The pathway described above: Thiamine metabolism - Stappia indica
KEGG pathway siw00730
Class: Metabolism > Metabolism of cofactors and vitamins
